Glycine biosynthesis in Spirosoma linguale DSM 74

Class: Amino-acid biosynthesis. Proteins placed by automatic annotation (unreviewed entries).

Sub-pathway: glycine from L-serine
Step 1 of 1: glycine hydroxymethyltransferase (EC 2.1.2.1). Genes: glyA (Slin_4970, D2QRP3)
  (6R)-5,10-methylene-5,6,7,8-tetrahydrofolate + glycine + H2O = (6S)-5,6,7,8-tetrahydrofolate + L-serine [RHEA:15481]
